Organism: Arabidopsis thaliana
Source: MapMan bin assignment (MapMan store resource 532)

Genes assigned to this bin (4):
- AT1G05960 (ARM repeat superfamily protein)
- AT2G41830 (Uncharacterized protein)
- AT5G21080 (Uncharacterized protein)
- AT5G26850 (Uncharacterized protein)

MapMan bin: Multi-process regulation > phosphatidylinositol and inositol phosphate system > biosynthesis > phosphatidylinositol kinase activities > phosphatidylinositol 4-kinase complex > component EFOP
Identifier: 27.6.1.4.3.4
Parent bin: Multi-process regulation > phosphatidylinositol and inositol phosphate system > biosynthesis > phosphatidylinositol kinase activities > phosphatidylinositol 4-kinase complex
